Quinolate metabolism in Poecile atricapillus

Class: Secondary metabolite metabolism. Proteins placed by automatic annotation (unreviewed entries).

Member: aminocarboxymuconate-semialdehyde decarboxylase (EC 4.1.1.45). Genes: Acmsd (POEATR_R00387, A0A7K7QCZ8)
  (2Z,4Z)-2-amino-3-carboxymuconate 6-semialdehyde + H(+) = 2-aminomuconate 6-semialdehyde + CO2 [RHEA:16557]
